Glycerophospholipid metabolism in Acinetobacter rongchengensis

Class: Membrane lipid metabolism. Proteins placed by automatic annotation (unreviewed entries).

Member: glycerol-3-phosphate dehydrogenase [NAD(P)(+)] (EC 1.1.1.94); glycerol-3-phosphate dehydrogenase (NAD(+)) (EC 1.1.1.8). Genes: gpsA (D7V20_08305, A0A3A8FC59)
  sn-glycerol 3-phosphate + NAD(+) = dihydroxyacetone phosphate + NADH + H(+) [RHEA:11092]
  sn-glycerol 3-phosphate + NADP(+) = dihydroxyacetone phosphate + NADPH + H(+) [RHEA:11096]
